Cobalamin transport and metabolism - Alicyclobacillus curvatus
KEGG pathway acur04980
Organism: Alicyclobacillus curvatus (Prokaryotes > Bacteria > Bacilli > Alicyclobacillus)
The steps and any description are KEGG's general ones. This genome's genes are matched to them by orthology.
Class: Organismal Systems > Digestive system

Interactions and regulation (reference wiring, genes placed by orthology)
  JZ785_03255 [MMAB]/JZ785_03385 [MMAB]/JZ785_04970 [MMAB] activates Cob(II)alamin by binding.
  Cobamide coenzyme binds meaB.

Genes
  JZ785_03255: cob(I)yrinic acid a,c-diamide adenosyltransferase [K00798; EC 2.5.1.17]
  JZ785_03385: cob(I)yrinic acid a,c-diamide adenosyltransferase [K00798; EC 2.5.1.17]
  JZ785_04970: cob(I)yrinic acid a,c-diamide adenosyltransferase [K00798; EC 2.5.1.17]
  meaB (JZ785_19560): methylmalonyl Co-A mutase-associated GTPase MeaB [K07588; EC 3.6.5.-]
  metH (JZ785_19250): methionine synthase [K00548; EC 2.1.1.13]
